Oxidative phosphorylation in Nasonia vitripennis

Class: Energy metabolism. Proteins placed by automatic annotation (unreviewed entries).

Member: cytochrome-c oxidase (EC 7.1.1.9). Genes: COI (B0LCW0), cox1 (B5T2Z1), C7S930, C7S955, C7S9A5, C7S9A9, C7S9B1, LOC116418257 (A0A7M7QKQ5)
  4 Fe(II)-[cytochrome c] + O2 + 8 H(+)(in) = 4 Fe(III)-[cytochrome c] + 2 H2O + 4 H(+)(out) [RHEA:11436]
Other members. Genes: 100114074 (A0A7M6UDF8), 100114682 (A0A7M6W8F7), 100117406 (A0A7M7QN29), GeneID_100302528 (A0A7M7TB82), 100121926 (A0A7M7TDT8)
